S-adenosyl-L-methionine biosynthesis in Dentipellis fragilis

Class: Amino-acid biosynthesis. Proteins placed by automatic annotation (unreviewed entries).

Sub-pathway: S-adenosyl-L-methionine from L-methionine
Step 1 of 1: methionine adenosyltransferase (EC 2.5.1.6). Genes: EVG20_g6901 (A0A4Y9YHL3)
  L-methionine + ATP + H2O = S-adenosyl-L-methionine + phosphate + diphosphate [RHEA:21080]

Not placed at a step:
Other members. Genes: EVG20_g6358 (A0A4Y9YQL5)
